Organism: Arabidopsis thaliana
Source: MapMan bin assignment (Mercator4 X4, Ensembl Plants 39)

O-acetyltransferase (3):
SERAT1;1, SERAT2;2, ATSERAT3;1

O-acetylserine sulfydrylase (3):
- OASC (O-acetylserine (thiol) lyase isoform C)
- OASA1 (O-acetylserine (thiol) lyase (OAS-TL) isoform A1)
- OASB (O-acetylserine (thiol) lyase B)

MapMan bin: Amino acid metabolism > biosynthesis > serine family > cysteine
Identifier: 4.1.4.2
Parent bin: Amino acid metabolism > biosynthesis > serine family
Child terms with annotated genes: Amino acid metabolism > biosynthesis > serine family > cysteine > serine O-acetyltransferase (SAT) (3); Amino acid metabolism > biosynthesis > serine family > cysteine > O-acetylserine sulfydrylase (3)
